Organism: Pseudaestuariivita atlantica. Proteins placed by automatic annotation (unreviewed entries).

Sub-pathway: heme A from heme O
Step 1 of 1: heme a synthase (EC 1.17.99.9). Genes: ctaA (ATO11_01155, A0A0L1JV46)
  Fe(II)-heme o + 2 A + H2O = Fe(II)-heme a + 2 AH2 [RHEA:63388]

Pathway: heme A biosynthesis (porphyrin-containing compound metabolism) in Pseudaestuariivita atlantica.
